Predicted complex CDCA4-FBXL16-FOXS1-IER5L and others
Organism: Homo sapiens
Complex Portal accession: CPX-23285

Components:
- FOXS1 (Forkhead box protein S1, UniProt O43638)
- IGFBP5 (Insulin-like growth factor-binding protein 5, UniProt P24593)
- PPP2R2A (Serine/threonine-protein phosphatase 2A 55 kDa regulatory subunit B alpha isoform, UniProt P63151)
- PPP2R2B (Serine/threonine-protein phosphatase 2A 55 kDa regulatory subunit B beta isoform, UniProt Q00005)
- IER5L (Immediate early response gene 5-like protein, UniProt Q5T953)
- PPP2R2D (Serine/threonine-protein phosphatase 2A 55 kDa regulatory subunit B delta isoform, UniProt Q66LE6)
- FBXL16 (F-box/LRR-repeat protein 16, UniProt Q8N461)
- RAB11FIP5 (Rab11 family-interacting protein 5, UniProt Q9BXF6)
- CDCA4 (Cell division cycle-associated protein 4, UniProt Q9BXL8)
- SERTAD1 (SERTA domain-containing protein 1, UniProt Q9UHV2)

hu.MAP: huMAP3_06552.1
Evidence: machine learning method evidence used in automatic assertion (ECO:0008004)